Pathway: MAPK signaling pathway - fly - Siniperca chuatsi (mandarin fish)
KEGG pathway schu04013
Organism: Siniperca chuatsi (mandarin fish) (Eukaryotes > Animals > Fishes > other Teleostei)
Derived from the reference map by orthology, which does not show that the pathway is active here.
Class: Environmental Information Processing > Signal transduction

[Interactions and regulation (reference wiring, genes placed by orthology)]
- egfra/122866464 [EGFR] activates shc1.
- shc1 activates sos2/122872843 [SOS].
- sos2/122872843 [SOS] activates kras.
- kras activates braf.
- braf binds ywhaqb group (ywhaqb, ywhaba, 122864119 [YWHAB_Q_Z], 122881238 [YWHAB_Q_Z], 122883339 [YWHAB_Q_Z]).
- braf phosphorylates map2k1.
- map2k1 phosphorylates mapk1.
- mapk1 inhibits cica/cicb, tle2b and etv6/etv7 by phosphorylation.
- mapk1 phosphorylates ets1.
- ets1 induces expression of prox3/122862731 [PROX1]/122872386 [PROX1].
- tle2b represses expression of nr2e1.
- cica/cicb represses expression of nr2e1.
- etv6/etv7 represses expression of prox3/122862731 [PROX1]/122872386 [PROX1].
- 122876046 [RASA1] inhibits kras.
- ptpn11a/ptpn11b activates grb2b.
- grb2b activates sos2/122872843 [SOS].
- spry2 inhibits grb2b.
- spry2 activates rasa3.
- rasa3 inhibits kras.
- ppp2cab/122876785 [PPP2C]/122879960 [PPP2C] dephosphorylates ksr2 and braf.
- ksr2 binds ywhaqb group.
- cnksr2a/cnksr2b/si:ch211-26b3.4 activates braf.
- cnksr2a/cnksr2b/si:ch211-26b3.4 binds samd12 group (samd12, samd10a, samd10b, 122862952 [SAMD10_12]).
- ipo7 activates mapk1.
- xpo1a/xpo1b inhibits etv6/etv7.
- siah1 binds tbl1xr1a/tbl1x/tbl1xr1b.
- siah1 activates ube2d1b group (ube2d1b, ube2d4, ube2d2, 122861848 [UBE2D], 122880711 [UBE2D], 122884247 [UBE2D]).
- frk phosphorylates dok2.
- src/122884863 [SRC] phosphorylates dok2.
- tec phosphorylates dok2.
- rreb1a inhibits june/jun/122887568 [JUN].
- june/jun/122887568 [JUN] induces expression of bmp4, pfn1/122878355 [PFN]/122887113 [PFN] and dusp10.
- dusp10 inhibits mapk10 group (mapk10, mapk8b, mapk9, mapk8a) by dephosphorylation.
- mapk10 group phosphorylates june/jun/122887568 [JUN].
- mapk10 group inhibits etv6/etv7 by phosphorylation.
- etv6/etv7 represses expression of bmp4, pfn1/122878355 [PFN]/122887113 [PFN] and dusp10.
- 122867758 [RAC1]/122869368 [RAC1] activates tnika/tnikb and map3k9.
- tnika/tnikb phosphorylates map3k9 and map3k7/122861795 [MAP3K7].
- tnika/tnikb binds traf6.
- traf6 binds map3k7/122861795 [MAP3K7].
- map3k7/122861795 [MAP3K7] phosphorylates map2k7 and map2k4b/122868882 [MAP2K4].
- map2k4b/122868882 [MAP2K4] phosphorylates mapk10 group.
- map2k7 phosphorylates mapk10 group.
- map3k9 phosphorylates map2k7.
- ppm1bb/ppm1ba inhibits map3k9 and map3k7/122861795 [MAP3K7] by dephosphorylation.
- strn3 group (strn3, strn, strn4, 122884718 [STRN1_3_4]) binds mapk10 group, map2k7 and june/jun/122887568 [JUN].
- cyld group (cyld, cyld3, cyldl, cyld2) activates traf6.
- tab2 binds traf6 and map3k7/122861795 [MAP3K7].
- bmp4 activates bmpr1bb/bmpr1ba.
- bmpr1bb/bmpr1ba acts indirectly on mapk14b group (mapk14b, mapk11, mapk12a, mapk13, mapk14a, 122871339 [P38], zgc:171775).
- mapk14b group phosphorylates atf2 and mef2aa.
- mapk14b group indirectly induces expression of tbx2b/122888062 [TBX2].
- atf2 induces expression of duox.
- mef2aa induces expression of sod2.

[Genes]
- ets1 (122879603): protein C-ets-1 isoform X1 [K02678]
- sos2 (122862135): son of sevenless homolog 2 isoform X1 [K03099]
- 122872843: son of sevenless [K03099]
- traf6 (122870990): TNF receptor-associated factor 6 [K03175; EC 2.3.2.27]
- etv6 (122871226): transcription factor ETV6 isoform X1 [K03211]
- etv7 (122882419): transcription factor ETV7 isoform X1 [K03211]
- 122876046: Ras GTPase-activating protein 1 [K04352]
- 122866464: LOW QUALITY PROTEIN: melanoma receptor tyrosine-protein kinase-like [K04361; EC 2.7.10.1]
- egfra (122886268): epidermal growth factor receptor isoform X1 [K04361; EC 2.7.10.1]
- grb2b (122869414): growth factor receptor-bound protein 2b [K04364]
- braf (122871272): serine/threonine-protein kinase B-raf isoform X1 [K04365; EC 2.7.11.1]
- map2k1 (122875138): dual specificity mitogen-activated protein kinase kinase 1 [K04368; EC 2.7.12.2]
- mapk1 (122876093): mitogen-activated protein kinase 1 [K04371; EC 2.7.11.24]
- 122876785: serine/threonine-protein phosphatase 2A catalytic subunit beta isoform [K04382; EC 3.1.3.16]
- 122879960: serine/threonine-protein phosphatase 2A catalytic subunit alpha isoform-like isoform X1 [K04382; EC 3.1.3.16]
- ppp2cab (122888512): serine/threonine-protein phosphatase 2A catalytic subunit alpha isoform [K04382; EC 3.1.3.16]
- 122867758: ras-related C3 botulinum toxin substrate 1-like isoform X1 [K04392]
- 122869368: ras-related C3 botulinum toxin substrate 1 isoform X1 [K04392]
- tab2 (122863405): TGF-beta-activated kinase 1 and MAP3K7-binding protein 2 isoform X1 [K04404]
- map3k9 (122862146): mitogen-activated protein kinase kinase kinase 9 [K04417; EC 2.7.11.25]
- map3k5 (122862735): mitogen-activated protein kinase kinase kinase 5 [K04426; EC 2.7.11.25]
- si:ch211-1i11.3 (122881813): mitogen-activated protein kinase kinase kinase 5 isoform X1 [K04426; EC 2.7.11.25]
- 122861795: mitogen-activated protein kinase kinase kinase 7-like isoform X1 [K04427; EC 2.7.11.25]
- map3k7 (122862874): mitogen-activated protein kinase kinase kinase 7 isoform X1 [K04427; EC 2.7.11.25]
- map3k4 (122884672): mitogen-activated protein kinase kinase kinase 4 isoform X1 [K04428; EC 2.7.11.25]
- map2k4b (122867152): dual specificity mitogen-activated protein kinase kinase 4b isoform X1 [K04430; EC 2.7.12.2]
- 122868882: dual specificity mitogen-activated protein kinase kinase 4 isoform X1 [K04430; EC 2.7.12.2]
- map2k7 (122870668): dual specificity mitogen-activated protein kinase kinase 7 isoform X1 [K04431; EC 2.7.12.2]
- mapk10 (122865666): mitogen-activated protein kinase 10 isoform X1 [K04440; EC 2.7.11.24]
- mapk8b (122867451): mitogen-activated protein kinase 8 isoform X1 [K04440; EC 2.7.11.24]
- mapk9 (122880393): mitogen-activated protein kinase 9 isoform X1 [K04440; EC 2.7.11.24]
- mapk8a (122883942): mitogen-activated protein kinase 8 isoform X1 [K04440; EC 2.7.11.24]
- mapk14b (122868217): mitogen-activated protein kinase 14B isoform X1 [K04441; EC 2.7.11.24]
- mapk11 (122871338): mitogen-activated protein kinase 11 [K04441; EC 2.7.11.24]
- 122871339: mitogen-activated protein kinase 12-like [K04441; EC 2.7.11.24]
- mapk12a (122874303): mitogen-activated protein kinase 12 isoform X1 [K04441; EC 2.7.11.24]
- zgc:171775 (122882679): STKc_p38 domain-containing protein isoform X1 [K04441; EC 2.7.11.24]
- mapk13 (122883274): mitogen-activated protein kinase 13 [K04441; EC 2.7.11.24]
- mapk14a (122883528): mitogen-activated protein kinase 14A isoform X1 [K04441; EC 2.7.11.24]
- june (122865896): junE proto-oncogene, AP-1 transcription factor subunit [K04448]
- jun (122878280): transcription factor AP-1 [K04448]
- 122887568: transcription factor AP-1-like isoform X1 [K04448]
- atf2 (122885712): cyclic AMP-dependent transcription factor ATF-2 isoform X1 [K04450]
- ppm1bb (122867526): protein phosphatase 1bb isoform X1 [K04461; EC 3.1.3.16]
- ppm1ba (122884057): protein phosphatase 1B isoform X1 [K04461; EC 3.1.3.16]
- tle2b (122877207): transducin-like enhancer protein 4 isoform X1 [K04497]
- siah1 (122874314): E3 ubiquitin-protein ligase Siah1 isoform X1 [K04506; EC 2.3.2.27]
- tbl1xr1a (122877262): F-box-like/WD repeat-containing protein TBL1XR1a [K04508]
- tbl1x (122885829): F-box-like/WD repeat-containing protein TBL1X isoform X1 [K04508]
- tbl1xr1b (122886632): F-box-like/WD repeat-containing protein TBL1XR1b isoform X1 [K04508]
- sod2 (122862609): superoxide dismutase [Mn], mitochondrial isoform X1 [K04564; EC 1.15.1.1]
- bmp4 (122861887): bone morphogenetic protein 4 [K04662]
- src (122882523): proto-oncogene tyrosine-protein kinase Src isoform X1 [K05704; EC 2.7.10.2]
- 122884863: proto-oncogene tyrosine-protein kinase Src-like isoform X1 [K05704; EC 2.7.10.2]
- pfn1 (122870316): profilin-1 [K05759]
- 122878355: profilin-2-like isoform X1 [K05759]
- 122887113: profilin-2-like isoform X1 [K05759]
- shc1 (122882185): SHC-transforming protein 1 isoform X1 [K06279]
- 122861848: ubiquitin-conjugating enzyme E2 D2-like isoform X1 [K06689; EC 2.3.2.23]
- ube2d1b (122867488): ubiquitin-conjugating enzyme E2 D1b isoform X1 [K06689; EC 2.3.2.23]
- ube2d4 (122876039): ubiquitin-conjugating enzyme E2 D4 [K06689; EC 2.3.2.23]
- ube2d2 (122879823): ubiquitin-conjugating enzyme E2 D2 isoform X1 [K06689; EC 2.3.2.23]
- 122880711: ubiquitin-conjugating enzyme E2-17 kDa-like isoform X1 [K06689; EC 2.3.2.23]
- 122884247: ubiquitin-conjugating enzyme E2 D4-like [K06689; EC 2.3.2.23]
- ptpn11a (122865353): tyrosine-protein phosphatase non-receptor type 11 isoform X1 [K07293; EC 3.1.3.48]
- ptpn11b (122882941): tyrosine-protein phosphatase non-receptor type 11b isoform X1 [K07293; EC 3.1.3.48]
- tec (122870128): tyrosine-protein kinase Tec isoform X1 [K07364; EC 2.7.10.2]
- kras (122874834): GTPase KRas isoform X1 [K07827]
- nr2e1 (122862848): nuclear receptor subfamily 2 group E member 1 [K08545]
- cyld (122863494): ubiquitin carboxyl-terminal hydrolase CYLD isoform X1 [K08601; EC 3.4.19.12]
- cyld3 (122869762): ubiquitin carboxyl-terminal hydrolase CYLD isoform X1 [K08601; EC 3.4.19.12]
- cyldl (122877809): ubiquitin carboxyl-terminal hydrolase CYLD isoform X1 [K08601; EC 3.4.19.12]
- cyld2 (122887160): ubiquitin carboxyl-terminal hydrolase CYLD isoform X1 [K08601; EC 3.4.19.12]
- tnika (122862217): TRAF2 and NCK interacting kinase a isoform X1 [K08840; EC 2.7.11.1]
- tnikb (122866419): TRAF2 and NCK interacting kinase b isoform X1 [K08840; EC 2.7.11.1]
- frk (122862924): tyrosine-protein kinase SRK2 [K08892; EC 2.7.10.2]
- mef2aa (122875176): myocyte enhancer factor 2aa isoform X1 [K09260]
- tbx2b (122879155): T-box transcription factor TBX2b isoform X1 [K10176]
- 122888062: T-box transcription factor TBX2b-like isoform X1 [K10176]
- rasa3 (122875890): Ras GTPase-activating protein 3 [K12380]
- duox (122874546): dual oxidase [K13411; EC 1.6.3.1, 1.11.1.-]
- bmpr1bb (122865432): bone morphogenetic protein receptor, type IBb isoform X1 [K13578; EC 2.7.11.30]
- bmpr1ba (122875895): bone morphogenetic protein receptor type-1B [K13578; EC 2.7.11.30]
- xpo1a (122873140): exportin-1 [K14290]
- xpo1b (122884921): exportin-1 isoform X1 [K14290]
- ywhaqb (122861417): tyrosine 3-monooxygenase/tryptophan 5-monooxygenase activation protein, theta polypeptide b [K16197]
- 122864119: 14-3-3 protein zeta-like [K16197]
- 122881238: 14-3-3 protein zeta-like [K16197]
- 122883339: 14-3-3 protein beta/alpha-1-like [K16197]
- ywhaba (122887922): 14-3-3 protein beta/alpha-A [K16197]
- spry2 (122871773): protein sprouty homolog 2 [K17383]
- cnksr2a (122866945): connector enhancer of kinase suppressor of Ras 2 [K17536]
- si:ch211-26b3.4 (122879945): connector enhancer of kinase suppressor of Ras 2 [K17536]
- cnksr2b (122888827): connector enhancer of kinase suppressor of Ras 2 [K17536]
- strn3 (122861798): striatin-3 [K17608]
- strn (122873042): striatin isoform X1 [K17608]
- strn4 (122879006): striatin-4 isoform X1 [K17608]
- 122884718: striatin-like isoform X1 [K17608]
- ksr2 (122876331): kinase suppressor of Ras 2 isoform X1 [K18529; EC 2.7.11.1]
- rreb1a (122866452): ras-responsive element-binding protein 1 isoform X1 [K20210]
- 122862731: prospero homeobox protein 1-like [K20211]
- prox3 (122870439): prospero homeobox 3 isoform X1 [K20211]
- 122872386: prospero homeobox protein 1-like isoform X1 [K20211]
- dusp10 (122863488): dual specificity protein phosphatase 10 [K20216; EC 3.1.3.16, 3.1.3.48]
- ipo7 (122881967): importin-7 [K20223]
- cica (122864444): protein capicua homolog isoform X1 [K20225]
- cicb (122881993): protein capicua homolog isoform X1 [K20225]
- dok2 (122876747): docking protein 2 [K20234]
- 122862952: sterile alpha motif domain-containing protein 10/12 [K28209]
- samd12 (122863834): sterile alpha motif domain-containing protein 10/12 [K28209]
- samd10a (122883194): sterile alpha motif domain-containing protein 10/12 [K28209]
- samd10b (122883298): sterile alpha motif domain-containing protein 10/12 [K28209]
